Pathway: Degradation of flavonoids - Rugamonas sp. DEMB1
KEGG pathway rug00946
Organism: Rugamonas sp. DEMB1 (Prokaryotes > Bacteria > Betaproteobacteria > Rugamonas)
The steps and any description are KEGG's general ones. This genome's genes are matched to them by orthology.
Class: Metabolism > Biosynthesis of other secondary metabolites

## Reactions
* Daidzin => Daidzein. Daidzin + H2O <=> Daidzein + beta-D-Glucose (R13051, EC 3.2.1.21). Catalysed by beta-glucosidase: QC826_26295.
* Genistin => Genistein. Genistin + H2O <=> Genistein + beta-D-Glucose (R13052, EC 3.2.1.21). Catalysed by beta-glucosidase: QC826_26295.
* Isoquercitrin => Quercetin. Isoquercitrin + H2O <=> Quercetin + beta-D-Glucose (R13065, EC 3.2.1.21). Catalysed by beta-glucosidase: QC826_26295.
* Naringenin 7-O-beta-D-glucoside => Naringenin. Naringenin 7-O-beta-D-glucoside + H2O <=> Naringenin + beta-D-Glucose (R13081, EC 3.2.1.21). Catalysed by beta-glucosidase: QC826_26295.
